Organism: Enteractinococcus coprophilus. Proteins placed by automatic annotation (unreviewed entries).

Sub-pathway: chorismate from D-erythrose 4-phosphate and phosphoenolpyruvate
Step 1 of 7: 3-deoxy-7-phosphoheptulonate synthase (EC 2.5.1.54). Genes: FB556_1525 (A0A543AK04)
  D-erythrose 4-phosphate + phosphoenolpyruvate + H2O = 7-phospho-2-dehydro-3-deoxy-D-arabino-heptonate + phosphate [RHEA:14717]
Step 2 of 7: 3-dehydroquinate synthase (EC 4.2.3.4); shikimate kinase (EC 2.7.1.71). Genes: aroK (FB556_1423, A0A543AJJ7)
  7-phospho-2-dehydro-3-deoxy-D-arabino-heptonate = 3-dehydroquinate + phosphate [RHEA:21968]
  shikimate + ATP = 3-phosphoshikimate + ADP + H(+) [RHEA:13121]
Step 3 of 7: 3-dehydroquinate dehydratase (EC 4.2.1.10). Genes: aroQ (FB556_2267, A0A543AGR0)
  3-dehydroquinate = 3-dehydroshikimate + H2O [RHEA:21096]
Step 6 of 7: 3-phosphoshikimate 1-carboxyvinyltransferase (EC 2.5.1.19). Genes: aroA (FB556_2343, A0A542ZZW3)
  3-phosphoshikimate + phosphoenolpyruvate = 5-O-(1-carboxyvinyl)-3-phosphoshikimate + phosphate [RHEA:21256]
Step 7 of 7: chorismate synthase (EC 4.2.3.5). Genes: aroC (FB556_1424, A0A543AJJ4)
  5-O-(1-carboxyvinyl)-3-phosphoshikimate = chorismate + phosphate [RHEA:21020]

Pathway: chorismate biosynthesis (metabolic intermediate biosynthesis) in Enteractinococcus coprophilus.
